AGORA2 Eubacterium dolichum DSM 3991: Propanoate metabolism
Organism: Eubacterium dolichum DSM 3991
3 reactions and 4 genes.

- 2-Oxobutanoate + CoA => Formate + Propanoyl-CoA in the cytosol. 2-Oxobutanoate formate lyase (EC 2.3.1.54), encoded by 428127.7.peg.1700.
- phosphate + Propanoyl-CoA => CoA + Propanoyl phosphate in the cytosol. Phosphate acetyltransferase (EC 2.3.1.8), encoded by 428127.7.peg.1872 or 428127.7.peg.96.
- ADP + Propanoyl phosphate <=> ATP + Propionate in the cytosol. Propionate kinase (EC 2.7.2.1), encoded by 428127.7.peg.1218.

Genes: 428127.7.peg.1700, 428127.7.peg.1218, 428127.7.peg.1872, 428127.7.peg.96